Organism: Panicum virgatum
Source: PlantRegMap (part 3 of 3)

Genes with the motif in their promoter, continued:
Pavir.7KG121900, Pavir.7KG003500, Pavir.3KG439900, Pavir.8KG364400, Pavir.9NG818600, Pavir.9NG629000, Pavir.8NG290100, Pavir.8NG010500, Pavir.2KG072800, Pavir.9KG201900, Pavir.3KG489400, Pavir.4KG060600, Pavir.1KG456500, Pavir.J590000, Pavir.2KG130300, Pavir.5KG163800, Pavir.2NG355600, Pavir.9NG090300, Pavir.8NG164400, Pavir.4NG328900, Pavir.9KG258200, Pavir.8NG041700, Pavir.7KG222000, Pavir.2NG463300, Pavir.4KG216500,
Pavir.5KG641900, Pavir.8KG326700, Pavir.6NG340300, Pavir.7KG249700, Pavir.7NG094900, Pavir.6KG298600, Pavir.7NG295600, Pavir.8NG262300, Pavir.2KG056600, Pavir.5KG403700, Pavir.8NG135000, Pavir.6KG308500, Pavir.5KG163100, Pavir.6NG283200, Pavir.7KG155400, Pavir.5KG218000, Pavir.1KG524000, Pavir.4NG052100, Pavir.2NG357200, Pavir.1NG347600, Pavir.1KG003500, Pavir.7KG046000, Pavir.8NG070600, Pavir.6NG351200, Pavir.5NG627200,
Pavir.7NG090300, Pavir.3KG564200, Pavir.6KG258700, Pavir.7NG220000, Pavir.3KG184600, Pavir.5NG118300, Pavir.9KG234500, Pavir.9KG430700, Pavir.9NG244100, Pavir.3KG137000, Pavir.3KG110900, Pavir.1NG004800, Pavir.3KG569200, Pavir.2KG221900, Pavir.J492700, Pavir.5NG517000, Pavir.9NG806400, Pavir.6KG197500, Pavir.7KG408200, Pavir.1KG415700, Pavir.6KG120100, Pavir.2NG099900, Pavir.3KG560800, Pavir.7NG311900, Pavir.8NG156300,
Pavir.J011300, Pavir.9KG008300, Pavir.9NG014000, Pavir.3KG096900, Pavir.9NG224500, Pavir.5NG261700, Pavir.1KG496600, Pavir.9NG658300, Pavir.2NG044800, Pavir.9KG539600, Pavir.3KG193500, Pavir.7KG279800, Pavir.1KG379400, Pavir.J744700, Pavir.3KG076200, Pavir.6NG288500, Pavir.6KG069700, Pavir.1NG142300, Pavir.5NG648400, Pavir.8KG082700, Pavir.2NG180000, Pavir.8NG030400, Pavir.9KG083100, Pavir.4NG000900, Pavir.5KG393800,
Pavir.1NG391400, Pavir.3NG174700, Pavir.1NG215200, Pavir.3NG051300, Pavir.8NG097600, Pavir.5NG093500, Pavir.9NG634500, Pavir.3KG161000, Pavir.4KG190600, Pavir.1NG369500, Pavir.8NG116700, Pavir.7KG104300, Pavir.5KG620600, Pavir.5KG277900, Pavir.6NG356400, Pavir.9NG036500, Pavir.1KG432500, Pavir.4NG025700, Pavir.7NG060600, Pavir.4NG329300, Pavir.9NG663600, Pavir.5KG018300, Pavir.4KG281900, Pavir.4KG187100, Pavir.1KG275000,
Pavir.1KG275200, Pavir.8KG322400, Pavir.5KG113200, Pavir.4KG336700, Pavir.7NG177400, Pavir.7KG204500, Pavir.4KG053200, Pavir.5NG599200, Pavir.4NG102200, Pavir.6KG335800, Pavir.5NG145900, Pavir.1KG368500, Pavir.8NG249000, Pavir.5KG144900, Pavir.2NG113500, Pavir.1NG406600, Pavir.2NG430300, Pavir.3KG533200, Pavir.6NG184500, Pavir.9KG350100, Pavir.9KG050600, Pavir.9KG495600, Pavir.2NG285000, Pavir.2KG322900, Pavir.6KG337700,
Pavir.5KG262200, Pavir.1NG428600, Pavir.1NG158700, Pavir.2KG128500, Pavir.2KG437900, Pavir.1NG524700, Pavir.4KG374600, Pavir.3KG517100, Pavir.9NG139000, Pavir.2NG115900, Pavir.6KG182600, Pavir.7KG019200, Pavir.3KG447600, Pavir.9NG023500, Pavir.3NG165600, Pavir.7KG044600, Pavir.3KG265500, Pavir.7NG417900, Pavir.7KG152900, Pavir.6NG007800, Pavir.6KG098300, Pavir.3NG308300, Pavir.9KG006300, Pavir.2NG369100, Pavir.4NG161700,
Pavir.8NG246400, Pavir.5KG271800, Pavir.5NG509000, Pavir.8NG026600, Pavir.8KG306500, Pavir.9KG577800, Pavir.8NG075000, Pavir.9KG254400, Pavir.7NG169100, Pavir.8KG273500, Pavir.1NG078800, Pavir.2NG449700, Pavir.4KG082900, Pavir.5KG479400, Pavir.2KG075000, Pavir.1KG205000, Pavir.6KG338100, Pavir.6NG064900, Pavir.9NG392800, Pavir.9NG353500, Pavir.J640500, Pavir.7NG079200, Pavir.3KG232300, Pavir.2KG049700, Pavir.4KG352700,
Pavir.5NG505600, Pavir.5KG429200, Pavir.3KG133400, Pavir.9NG816900, Pavir.9NG818400, Pavir.5KG589500, Pavir.3KG132100, Pavir.7KG076300, Pavir.1KG430700, Pavir.J269800, Pavir.4NG085800, Pavir.3KG239900, Pavir.9KG114200, Pavir.5NG427300, Pavir.9NG009700, Pavir.9KG532600, Pavir.J550600, Pavir.3NG327600, Pavir.3KG534800, Pavir.1KG535100, Pavir.3KG448400, Pavir.6NG010300, Pavir.5NG169800, Pavir.1NG345700, Pavir.9NG455700,
Pavir.5KG446200, Pavir.8KG173000, Pavir.9KG287400, Pavir.2KG202700, Pavir.1KG391100, Pavir.9NG039900, Pavir.9KG233800, Pavir.2KG104100, Pavir.7NG238900, Pavir.J265900, Pavir.9NG314600, Pavir.9KG552300, Pavir.8NG272400, Pavir.6NG000100, Pavir.5NG142300, Pavir.4NG343400, Pavir.4KG291400, Pavir.J522900, Pavir.7KG088600, Pavir.6NG032000, Pavir.1KG316200, Pavir.J206300, Pavir.5KG305700, Pavir.9NG655200, Pavir.9KG235700,
Pavir.5NG548100, Pavir.9KG037000, Pavir.2NG481200, Pavir.1KG250500, Pavir.1KG422700, Pavir.5NG311800, Pavir.7NG052900, Pavir.5NG271900, Pavir.7NG330400, Pavir.9NG405800, Pavir.5NG621400, Pavir.1KG484400, Pavir.J246700, Pavir.5NG338800, Pavir.6NG005900, Pavir.9NG283100, Pavir.9KG308800, Pavir.5KG149300, Pavir.9NG173500, Pavir.5NG128000, Pavir.1KG508700, Pavir.4KG216800, Pavir.1NG054200, Pavir.6KG291900, Pavir.6KG348500,
Pavir.9KG510500, Pavir.J341400, Pavir.5KG088700, Pavir.5NG112900, Pavir.8KG164400, Pavir.1NG011100, Pavir.8KG073100, Pavir.5KG336500, Pavir.2KG151100, Pavir.J672300, Pavir.9NG607300, Pavir.5KG474400, Pavir.8NG099300, Pavir.7NG081200, Pavir.6KG328000, Pavir.6KG252100, Pavir.9NG696800, Pavir.5KG481300, Pavir.4KG249400, Pavir.J138400, Pavir.8KG368200, Pavir.9NG433500, Pavir.4KG072500, Pavir.3KG063700, Pavir.6NG354600,
Pavir.6KG016600, Pavir.2KG227000, Pavir.5NG129500, Pavir.8KG334800, Pavir.9NG756000, Pavir.5NG622300, Pavir.7NG108800, Pavir.9NG765000, Pavir.5NG089000, Pavir.7KG346000, Pavir.J111900, Pavir.2NG480600, Pavir.9NG767100, Pavir.1KG155000, Pavir.1NG010900, Pavir.3KG269900, Pavir.5KG463900, Pavir.5NG296800, Pavir.9KG163200, Pavir.5KG022000, Pavir.3KG044100, Pavir.J307600, Pavir.5NG321800, Pavir.8NG346200, Pavir.5NG582200,
Pavir.9NG751600, Pavir.J415100, Pavir.6NG107700, Pavir.2KG317700, Pavir.7NG232800, Pavir.1KG542000, Pavir.7NG444300, Pavir.1KG212600, Pavir.6KG367900, Pavir.8KG201500, Pavir.1KG020500, Pavir.2KG029400, Pavir.1NG343200, Pavir.4NG161500, Pavir.3KG231300, Pavir.6KG105800, Pavir.2KG328800, Pavir.J131100, Pavir.8KG113600, Pavir.6NG342900, Pavir.2KG136300, Pavir.9NG089000, Pavir.2NG279400, Pavir.5NG052000, Pavir.1NG158400,
Pavir.7KG039200, Pavir.8KG245400, Pavir.1KG072400, Pavir.1KG019100, Pavir.6NG224400, Pavir.5KG313100, Pavir.6KG017600, Pavir.5NG261000, Pavir.3NG008400, Pavir.J648700, Pavir.2NG155400, Pavir.8KG235200, Pavir.5KG676500, Pavir.3NG168400, Pavir.2NG361700, Pavir.2NG189500, Pavir.5KG562800, Pavir.5KG746500, Pavir.8KG018000, Pavir.2KG553600, Pavir.8KG349400, Pavir.3NG096400, Pavir.3KG156300, Pavir.9NG281200, Pavir.3KG537200,
Pavir.3NG140200, Pavir.3NG260400, Pavir.1NG149100, Pavir.J220500, Pavir.1NG247000, Pavir.5NG248700, Pavir.1NG365200, Pavir.1KG049800, Pavir.3NG262200, Pavir.2KG335700, Pavir.3NG246000, Pavir.J172700, Pavir.8NG301700, Pavir.4NG301600, Pavir.3NG242900, Pavir.2NG631000, Pavir.6KG315400, Pavir.7NG219800, Pavir.5KG325400, Pavir.2KG504800, Pavir.J061000, Pavir.1KG166500, Pavir.J553400, Pavir.9KG507200, Pavir.3KG357800,
Pavir.5KG065000, Pavir.1NG477500, Pavir.J028300, Pavir.3KG387300, Pavir.2KG526300, Pavir.5NG031000, Pavir.9KG480700, Pavir.1NG382100, Pavir.7NG051100, Pavir.3NG080400, Pavir.5KG063100, Pavir.1KG128700, Pavir.4NG073700, Pavir.4NG141700, Pavir.7KG311900, Pavir.1KG508100, Pavir.5NG062900, Pavir.6NG237300, Pavir.8KG060100, Pavir.1KG316600, Pavir.6NG118800, Pavir.5KG609900, Pavir.8NG053500, Pavir.6KG388800, Pavir.1KG293900,
Pavir.2NG047200, Pavir.9KG597400, Pavir.1NG092700, Pavir.9KG591700, Pavir.9KG572800, Pavir.1KG510800, Pavir.7KG072100, Pavir.8NG305800, Pavir.2KG343600, Pavir.6KG007100, Pavir.9NG322700, Pavir.1NG128400, Pavir.2KG475000, Pavir.9NG424400, Pavir.5KG225500, Pavir.2NG555100, Pavir.6KG016000, Pavir.4KG153200, Pavir.3KG490200, Pavir.3KG270900, Pavir.3NG237300, Pavir.6NG008900, Pavir.8NG198200, Pavir.7KG206200, Pavir.2NG540100,
Pavir.2KG328500, Pavir.5KG418900, Pavir.2NG028300, Pavir.3KG393100, Pavir.1NG458700, Pavir.9NG643700, Pavir.9NG604000, Pavir.2NG261000, Pavir.9KG403300, Pavir.1NG167000, Pavir.9KG025000, Pavir.4KG125100, Pavir.2NG510800, Pavir.1KG082100, Pavir.5KG225700, Pavir.6KG225200, Pavir.4KG182600, Pavir.5KG056700, Pavir.8KG350300, Pavir.5NG237900, Pavir.6NG117800, Pavir.3NG057700, Pavir.9NG844600, Pavir.9KG522900, Pavir.2KG138200,
Pavir.8NG243900, Pavir.5NG516200, Pavir.9KG602700, Pavir.5KG422200, Pavir.9KG464800, Pavir.1KG519400, Pavir.4NG064700, Pavir.3KG049200, Pavir.7NG140400, Pavir.3KG325000, Pavir.8NG049700, Pavir.1KG331100, Pavir.1KG159800, Pavir.8NG155100, Pavir.8NG044900, Pavir.9NG822900, Pavir.3KG447700, Pavir.9NG012400, Pavir.5KG457100, Pavir.9NG343400, Pavir.3NG257900, Pavir.1KG397400, Pavir.6KG218900, Pavir.3KG166100, Pavir.2KG330300,
Pavir.9NG550300, Pavir.9KG310400, Pavir.5KG171700, Pavir.J300300, Pavir.8KG149300, Pavir.8KG195400, Pavir.2NG221000, Pavir.9NG427300, Pavir.3KG110100, Pavir.7KG433600, Pavir.J456200, Pavir.7KG123700, Pavir.1KG480800, Pavir.9NG125300, Pavir.9KG418000, Pavir.3NG070400, Pavir.2NG232500, Pavir.1NG557400, Pavir.5NG372800, Pavir.3NG252900, Pavir.4NG094700, Pavir.2NG541200, Pavir.4KG249300, Pavir.5KG757600, Pavir.5KG582000,
Pavir.3KG382200, Pavir.7NG014000, Pavir.J672600, Pavir.2KG425300, Pavir.5NG039600, Pavir.5KG183900, Pavir.2KG588000, Pavir.2KG267300, Pavir.4KG138500, Pavir.3KG175400, Pavir.2NG069800, Pavir.5KG274700, Pavir.9NG064600, Pavir.3KG429200, Pavir.7KG053700, Pavir.7KG056400, Pavir.1NG559600, Pavir.J107600, Pavir.8KG002400, Pavir.3KG420100, Pavir.J205400, Pavir.3KG248000, Pavir.3KG087800, Pavir.1KG125900, Pavir.2NG161400,
Pavir.J365600, Pavir.7KG321700, Pavir.5NG093600, Pavir.9NG481600, Pavir.2NG128500, Pavir.2KG577200, Pavir.3KG085200, Pavir.2NG058800, Pavir.1NG167300, Pavir.7NG305000, Pavir.8KG207900, Pavir.2KG073300, Pavir.5KG486100, Pavir.7NG151400, Pavir.8KG152800, Pavir.2KG526100, Pavir.7KG055400, Pavir.1KG178700, Pavir.3KG072100, Pavir.9KG354800, Pavir.2KG450800, Pavir.7KG402800, Pavir.5NG452100, Pavir.6KG311400, Pavir.1NG136400,
Pavir.6KG161900, Pavir.2NG498400, Pavir.J357000, Pavir.5NG262600, Pavir.3KG205900, Pavir.9KG002900, Pavir.9KG632000, Pavir.6NG357500, Pavir.1KG179300, Pavir.1NG520500, Pavir.2KG193200, Pavir.8NG288200, Pavir.6NG322800, Pavir.2NG050400, Pavir.4KG107800, Pavir.6NG126500, Pavir.9KG280000, Pavir.7KG110000, Pavir.7KG337000, Pavir.3NG314300, Pavir.5NG174800, Pavir.5KG285400, Pavir.4KG165500, Pavir.J549500, Pavir.3KG462700,
Pavir.2NG634400, Pavir.3KG265700, Pavir.6KG116800, Pavir.8KG263700, Pavir.3KG232000, Pavir.2NG263900, Pavir.9KG412100, Pavir.4NG073600, Pavir.2KG174400, Pavir.7NG116200, Pavir.2NG497600, Pavir.3KG345400, Pavir.5KG248700, Pavir.9NG468300, Pavir.5KG636200, Pavir.9NG415800, Pavir.1KG454800, Pavir.6KG031800, Pavir.9KG480900, Pavir.8KG255400, Pavir.6NG358500, Pavir.6NG103700, Pavir.2NG143800, Pavir.3KG441700, Pavir.3KG380700,
Pavir.5NG325400, Pavir.2NG531400, Pavir.9KG572400, Pavir.5NG165400, Pavir.3KG289200, Pavir.5NG114900, Pavir.6KG083900, Pavir.1KG050700, Pavir.7KG137000, Pavir.4NG133600, Pavir.8KG119800, Pavir.9NG411300, Pavir.2NG229800, Pavir.1KG346300, Pavir.1NG010800, Pavir.5KG750700, Pavir.2KG541500, Pavir.2NG075900, Pavir.8KG066400, Pavir.9KG652800, Pavir.1KG476300, Pavir.1KG088300, Pavir.4NG232600, Pavir.6NG348700, Pavir.1KG208100,
Pavir.7KG102800, Pavir.5NG081800, Pavir.8NG344900, Pavir.5KG569000, Pavir.4NG087000, Pavir.2NG392900, Pavir.6NG073000, Pavir.5NG037900, Pavir.7KG178800, Pavir.7KG330300, Pavir.6NG131700, Pavir.1NG186500, Pavir.9KG169400, Pavir.6KG068600, Pavir.9NG775500, Pavir.9KG351700, Pavir.J367600, Pavir.9NG577500, Pavir.4NG180600, Pavir.6KG164000, Pavir.5KG455000, Pavir.2NG023000, Pavir.3KG286800, Pavir.9KG121700, Pavir.3KG386300,
Pavir.1NG103900, Pavir.3KG455600, Pavir.1KG183500, Pavir.8NG294900, Pavir.3KG517300, Pavir.J316600, Pavir.5NG637400, Pavir.5NG561800, Pavir.6NG052700, Pavir.2KG397500, Pavir.6KG373700, Pavir.7KG029100, Pavir.3KG415200, Pavir.7NG341100, Pavir.9NG226000, Pavir.7KG095300, Pavir.7NG345300, Pavir.9NG675900, Pavir.5KG635100, Pavir.3KG243400, Pavir.2KG398700, Pavir.7NG157700, Pavir.8NG074500, Pavir.2KG015900, Pavir.9NG410500,
Pavir.1KG055600, Pavir.8KG059200, Pavir.1KG176300, Pavir.6NG005400, Pavir.8NG219400, Pavir.1NG224300, Pavir.1KG539800, Pavir.4KG135300, Pavir.J635800, Pavir.7NG362700, Pavir.6NG079700, Pavir.9KG639100, Pavir.2NG554000, Pavir.J667600, Pavir.9KG042400, Pavir.6NG058900, Pavir.2KG038700, Pavir.9NG444300, Pavir.8KG172900, Pavir.6KG355000, Pavir.3NG091600, Pavir.J389400, Pavir.3KG278400, Pavir.J187200, Pavir.3KG016800,
Pavir.J024600, Pavir.4NG198200, Pavir.9KG438200, Pavir.9NG816500, Pavir.9KG439800, Pavir.9NG760100, Pavir.9KG598600, Pavir.3KG268500, Pavir.4KG039900, Pavir.3KG486700, Pavir.8NG097300, Pavir.3KG099600, Pavir.9NG349500, Pavir.2NG014600, Pavir.9NG197500, Pavir.1KG252700, Pavir.6NG352500, Pavir.7NG084600, Pavir.4NG327600, Pavir.8KG292900, Pavir.3NG236200, Pavir.7NG259000, Pavir.4KG212000, Pavir.5NG471400, Pavir.1NG492300,
Pavir.1NG231400, Pavir.2KG495500, Pavir.7NG051300, Pavir.7KG227500, Pavir.2KG039200, Pavir.J181900, Pavir.5KG635700, Pavir.3NG026000, Pavir.1KG209700, Pavir.9NG396600, Pavir.7NG067900, Pavir.9KG002700, Pavir.4KG271200, Pavir.9KG447400, Pavir.5NG639900, Pavir.3KG474200, Pavir.J227400, Pavir.6KG202400, Pavir.9KG002600, Pavir.2NG023900, Pavir.1KG016400, Pavir.8NG284700, Pavir.3NG276900, Pavir.6NG029600, Pavir.4KG346800,
Pavir.2NG276800, Pavir.5KG272300, Pavir.1KG315500, Pavir.5KG735600, Pavir.3KG050300, Pavir.8KG021800, Pavir.1NG111000, Pavir.9KG409600, Pavir.3KG539600, Pavir.9NG467000, Pavir.8NG355000, Pavir.5NG616300, Pavir.5KG016600, Pavir.4NG148900, Pavir.7NG191200, Pavir.1KG105900, Pavir.J362200, Pavir.9KG156900, Pavir.5NG310200, Pavir.6KG374200, Pavir.9NG511400, Pavir.7NG291200, Pavir.8KG150700, Pavir.7KG329800, Pavir.5NG533300,
Pavir.2NG479200, Pavir.6KG173400, Pavir.6KG356900, Pavir.3NG163100, Pavir.9KG638400, Pavir.J287100, Pavir.6KG040800, Pavir.2KG082800, Pavir.2KG505200, Pavir.2KG518300, Pavir.2KG153700, Pavir.6KG236000, Pavir.9NG404400, Pavir.4KG089200, Pavir.6NG163000, Pavir.3NG228200, Pavir.4KG154500, Pavir.9KG097800, Pavir.J225100, Pavir.9NG394400, Pavir.5KG413500, Pavir.8KG034500, Pavir.1NG016100, Pavir.2NG188400, Pavir.2KG398600,
Pavir.5KG538400, Pavir.2NG306900, Pavir.J238000, Pavir.2NG485200, Pavir.3KG276500, Pavir.5NG269700, Pavir.7NG359600, Pavir.5NG251500, Pavir.3NG158300, Pavir.1NG520000, Pavir.4NG035200, Pavir.5KG193100, Pavir.J341500, Pavir.J624400, Pavir.4NG227900, Pavir.3NG115300, Pavir.6NG286800, Pavir.2NG009500, Pavir.4NG210500, Pavir.7NG019500, Pavir.8KG289400, Pavir.9NG628000, Pavir.3NG056700, Pavir.2KG429200, Pavir.7NG135500,
Pavir.2NG399300, Pavir.9KG610800, Pavir.5NG577100, Pavir.9NG073800, Pavir.2NG024400, Pavir.5KG601500, Pavir.3KG506100, Pavir.5KG755300, Pavir.1KG402100, Pavir.J591500, Pavir.4KG211400, Pavir.1NG439700, Pavir.9NG644700, Pavir.9KG169200, Pavir.5KG635900, Pavir.4NG141200, Pavir.1KG257300, Pavir.1NG155400, Pavir.2NG432800, Pavir.4NG158100, Pavir.3KG161700, Pavir.5NG628900, Pavir.9KG288000, Pavir.6NG245800, Pavir.J518300,
Pavir.5NG535600, Pavir.2KG152900, Pavir.8KG293000, Pavir.4NG094300, Pavir.9NG347900, Pavir.5KG117700, Pavir.2NG428100, Pavir.1KG458700, Pavir.6NG358800, Pavir.1NG003700, Pavir.3NG050000, Pavir.8NG149500, Pavir.9KG132200, Pavir.1NG175000, Pavir.7KG144700, Pavir.5KG254700, Pavir.7NG131300, Pavir.5KG334700, Pavir.1NG122400, Pavir.5KG237400, Pavir.7KG051200, Pavir.2NG268000, Pavir.5NG285500, Pavir.5NG429900, Pavir.4NG222100,
Pavir.7NG401800, Pavir.9KG332900, Pavir.9NG649200, Pavir.5NG308300, Pavir.3NG059500, Pavir.4NG172100, Pavir.2KG141200, Pavir.9NG192700, Pavir.5KG356500, Pavir.6NG057400, Pavir.5NG352400, Pavir.5NG285800, Pavir.8NG208200, Pavir.6NG278000, Pavir.1NG452200, Pavir.1KG096000, Pavir.J092800, Pavir.2KG593700, Pavir.5NG355700, Pavir.1NG041400, Pavir.1NG241200, Pavir.2KG577300, Pavir.7KG356000, Pavir.3KG220900, Pavir.3NG095200,
Pavir.5NG283000, Pavir.6NG009400, Pavir.5NG096500, Pavir.6KG208400, Pavir.8NG274600, Pavir.1KG320200, Pavir.9NG790800, Pavir.2KG201700, Pavir.2KG013700, Pavir.5KG014400, Pavir.6KG319700, Pavir.5NG424000, Pavir.8KG149700, Pavir.8KG377200, Pavir.5KG424000, Pavir.1KG285000, Pavir.J546400, Pavir.4KG403000, Pavir.4NG077500, Pavir.7KG208800, Pavir.9NG183800, Pavir.3KG065300, Pavir.2NG273600, Pavir.2NG206300, Pavir.2NG554100,
Pavir.9NG358900, Pavir.9NG159200, Pavir.6NG281600, Pavir.7KG130100, Pavir.6KG229300, Pavir.7KG201500, Pavir.1KG477600, Pavir.5KG342500, Pavir.4NG204300, Pavir.7NG407000, Pavir.8NG027300, Pavir.2NG217000, Pavir.5KG405000, Pavir.2NG096600, Pavir.9NG086000, Pavir.9NG153000, Pavir.9KG518500, Pavir.5NG589800, Pavir.4NG270200, Pavir.3KG220100, Pavir.8NG166500, Pavir.7NG411100, Pavir.8NG265500, Pavir.3KG065100, Pavir.3KG180700,
Pavir.6NG169600, Pavir.6NG259600, Pavir.1NG039700, Pavir.3KG000200, Pavir.9NG724600, Pavir.1NG529400, Pavir.8KG236600, Pavir.9NG754900, Pavir.1KG283900, Pavir.9NG316600, Pavir.6KG066200, Pavir.3KG201400, Pavir.6KG127100, Pavir.3KG049700, Pavir.4KG410500, Pavir.8NG276800, Pavir.5KG063400, Pavir.2NG058600, Pavir.4KG150800, Pavir.6NG325400, Pavir.4NG297300, Pavir.9KG098600, Pavir.5KG299100, Pavir.4KG234100, Pavir.3NG166300,
Pavir.3NG177100, Pavir.9NG741200, Pavir.1NG414600, Pavir.J383800, Pavir.9NG385000, Pavir.5NG132600, Pavir.3NG205400, Pavir.3KG048600, Pavir.7NG068000, Pavir.8NG239000, Pavir.2NG018200, Pavir.5NG082800, Pavir.2KG195000, Pavir.J737300, Pavir.4KG214100, Pavir.7KG314400, Pavir.2KG539800, Pavir.2NG621200, Pavir.9NG769600, Pavir.J748100, Pavir.3NG195300, Pavir.9KG397200, Pavir.2KG022500, Pavir.7KG265100, Pavir.2NG434700,
Pavir.8NG202200, Pavir.3KG270200, Pavir.J296200, Pavir.2KG115700, Pavir.8NG017500, Pavir.2KG023100, Pavir.6NG074800, Pavir.5KG431900, Pavir.1KG183300, Pavir.6KG166700, Pavir.5NG640900, Pavir.6NG130100, Pavir.7KG151900, Pavir.8NG046000, Pavir.8KG373500, Pavir.8KG138300, Pavir.7NG293500, Pavir.1NG084300, Pavir.2NG616900, Pavir.9KG226700, Pavir.9KG298500, Pavir.9KG187800, Pavir.9NG526100, Pavir.9NG635300, Pavir.2NG378700,
Pavir.5KG467700, Pavir.2NG642100, Pavir.7NG318000, Pavir.8KG050700, Pavir.3NG099200, Pavir.6KG005000, Pavir.9NG236500, Pavir.8KG120200, Pavir.3KG564700, Pavir.3KG203700, Pavir.1NG444700, Pavir.4KG130700, Pavir.1NG145200, Pavir.1KG069100, Pavir.9NG572700, Pavir.8NG115900, Pavir.3KG265400, Pavir.9NG789900, Pavir.2NG349500, Pavir.1KG525800, Pavir.4KG308500, Pavir.6KG262600, Pavir.8KG358800, Pavir.2KG059200, Pavir.9KG633700,
Pavir.2NG397200, Pavir.5NG280800, Pavir.J480600, Pavir.1NG100700, Pavir.3KG514700, Pavir.9KG591500, Pavir.7NG134100, Pavir.6KG320800, Pavir.6KG288000, Pavir.9KG458800, Pavir.2KG046900, Pavir.2NG286700, Pavir.3KG265600, Pavir.4NG115300, Pavir.5KG385100, Pavir.2NG015200, Pavir.3KG312900, Pavir.2KG530100, Pavir.4KG004600, Pavir.5KG722800, Pavir.2KG503000, Pavir.J377500, Pavir.9NG688500, Pavir.8NG287300, Pavir.7KG402100,
Pavir.5KG004400, Pavir.8NG314500, Pavir.4KG307800, Pavir.5NG510500, Pavir.7NG037200, Pavir.9NG584600, Pavir.3KG439100, Pavir.9NG069300, Pavir.8KG059600, Pavir.9NG628600, Pavir.1NG076500, Pavir.3KG152900, Pavir.J174000, Pavir.7KG169700, Pavir.6NG194100, Pavir.7KG182700, Pavir.2NG337600, Pavir.3NG088900, Pavir.5NG174900, Pavir.5KG170500, Pavir.6KG198800, Pavir.4KG018600, Pavir.9NG455400, Pavir.9NG025900, Pavir.9NG275000,
Pavir.8NG305500, Pavir.5KG133500, Pavir.6KG356800, Pavir.2NG267900, Pavir.6NG068200, Pavir.2KG104000, Pavir.2NG613500

Regulon: Pavir.9KG638500 targets
